L-methionine biosynthesis via de novo pathway in Peterkaempfera bronchialis

Class: Amino-acid biosynthesis. Proteins placed by automatic annotation (unreviewed entries).

Sub-pathway: L-homoserine from L-aspartate
Step 1 of 3: aspartate kinase (EC 2.7.2.4). Genes: C7M71_016575 (A0A345SYI6)
  L-aspartate + ATP = 4-phospho-L-aspartate + ADP [RHEA:23776]
Step 2 of 3: aspartate-semialdehyde dehydrogenase (EC 1.2.1.11). Genes: asd (C7M71_016580, A0A345SYI7)
  L-aspartate 4-semialdehyde + phosphate + NADP(+) = 4-phospho-L-aspartate + NADPH + H(+) [RHEA:24284]
Step 3 of 3: homoserine dehydrogenase (EC 1.1.1.3). Genes: C7M71_020665 (A0A345T0F7)
  L-homoserine + NAD(+) = L-aspartate 4-semialdehyde + NADH + H(+) [RHEA:15757]
  L-homoserine + NADP(+) = L-aspartate 4-semialdehyde + NADPH + H(+) [RHEA:15761]

Sub-pathway: L-methionine from L-homocysteine (MetE route)
Step 1 of 1: 5-methyltetrahydropteroyltriglutamate--homocysteine S-methyltransferase (EC 2.1.1.14). Genes: metE (C7M71_029450, A0A345T4I8)
  5-methyltetrahydropteroyltri-L-glutamate + L-homocysteine = tetrahydropteroyltri-L-glutamate + L-methionine [RHEA:21196]

Sub-pathway: L-methionine from L-homocysteine (MetH route)
Step 1 of 1: methionine synthase (EC 2.1.1.13). Genes: metH (C7M71_027690, A0A345T3Q3)
  (6S)-5-methyl-5,6,7,8-tetrahydrofolate + L-homocysteine = (6S)-5,6,7,8-tetrahydrofolate + L-methionine [RHEA:11172]

Sub-pathway: O-acetyl-L-homoserine from L-homoserine
Step 1 of 1: homoserine O-acetyltransferase (EC 2.3.1.31). Genes: metXA (C7M71_027185, A0A345T6U8)
  L-homoserine + acetyl-CoA = O-acetyl-L-homoserine + CoA [RHEA:13701]
